A KEGG organism pathway
Organism: Neisseria canis (Prokaryotes > Bacteria > Betaproteobacteria > Neisseria)
The steps and any description are KEGG's general ones. This genome's genes are matched to them by orthology.

Reactions:
Geranylgeranyl diphosphate => Prephytoene diphosphate. 2 Geranylgeranyl diphosphate <=> Diphosphate + Prephytoene diphosphate (R02065, EC 2.5.1.32). Catalysed by 15-cis-phytoene synthase: crtM_1 (NCTC10296_01517).
Prephytoene diphosphate => 15-cis-Phytoene. Prephytoene diphosphate <=> Diphosphate + 15-cis-Phytoene (R04218, EC 2.5.1.32). Catalysed by 15-cis-phytoene synthase: crtM_1.
Prephytoene diphosphate => 15-cis-Phytoene. Prephytoene diphosphate <=> all-trans-Phytoene + Diphosphate (R07270, EC 2.5.1.32). Catalysed by 15-cis-phytoene synthase: crtM_1.

Name of this pathway: Carotenoid biosynthesis - Neisseria canis
KEGG pathway nci00906
Class: Metabolism > Metabolism of terpenoids and polyketides
